UDP-alpha-D-glucuronate biosynthesis in Hydrotalea sandarakina

Class: Nucleotide-sugar biosynthesis. Proteins placed by automatic annotation (unreviewed entries).

Sub-pathway: UDP-alpha-D-glucuronate from UDP-alpha-D-glucose
Step 1 of 1: UDP-glucose 6-dehydrogenase (EC 1.1.1.22). Genes: LX80_01109 (A0A2W7SKK8)
  UDP-alpha-D-glucose + 2 NAD(+) + H2O = UDP-alpha-D-glucuronate + 2 NADH + 3 H(+) [RHEA:23596]
